Organism: Danaus plexippus plexippus. Proteins placed by automatic annotation (unreviewed entries).

Sub-pathway: alpha-D-mannose 1-phosphate from D-fructose 6-phosphate
Step 1 of 2: mannose-6-phosphate isomerase (EC 5.3.1.8). Genes: KGM_210989 (A0A212F4K2)
  D-mannose 6-phosphate = D-fructose 6-phosphate [RHEA:12356]
Step 2 of 2: phosphomannomutase (EC 5.4.2.8). Genes: KGM_209359 (A0A212FF79)
  alpha-D-mannose 1-phosphate = D-mannose 6-phosphate [RHEA:11140]

Not placed at a step:
Other members. Genes: KGM_208172 (A0A212EIF1)

Pathway: GDP-alpha-D-mannose biosynthesis (nucleotide-sugar biosynthesis) in Danaus plexippus plexippus.
